# triosephosphate isomerase deficiency pathway

Organism: Chlorocebus sabaeus
Source: Rat Genome Database Pathway Ontology annotations
Evidence codes: ISO sequence orthology

The rare autosomal recessive condition is caused by mutations in the triosephosphate isomerase enzyme involved in glycolysis/gluconeogenesis metabolic pathways.

Genes annotated directly: ISO from SMPDB (22):
- BPGM (bisphosphoglycerate mutase)
- ENO1 (enolase 1)
- FBP1 (fructose-bisphosphatase 1)
- G6PC1 (glucose-6-phosphatase catalytic subunit 1)
- GALM (galactose mutarotase)
- GAPDH (glyceraldehyde-3-phosphate dehydrogenase)
- GPI (glucose-6-phosphate isomerase)
- HK2 (hexokinase 2)
- LDHAL6A (lactate dehydrogenase A like 6A)
- LOC103230584 (uncharacterized LOC103230584)
- MDH2 (malate dehydrogenase 2)
- MPC1 (mitochondrial pyruvate carrier 1)
- PANK1 (pantothenate kinase 1)
- PC (pyruvate carboxylase)
- PCK1 (phosphoenolpyruvate carboxykinase 1)
- PGAM1 (phosphoglycerate mutase 1)
- PGAM2 (phosphoglycerate mutase 2)
- PGM1 (phosphoglucomutase 1)
- SLC25A11 (solute carrier family 25 member 11)
- SLC2A2 (solute carrier family 2 member 2)
- SLC37A4 (solute carrier family 37 member 4)
- TPI1 (triosephosphate isomerase 1)

Identifier: PW:0001628
Parent terms: is a inborn error of carbohydrate metabolism pathway
